Inositol phosphate metabolism - Halobacillus litoralis
KEGG pathway hli00562
Organism: Halobacillus litoralis (Prokaryotes > Bacteria > Bacilli > Halobacillus)
Derived from the reference map by orthology, which does not show that the pathway is active here.
Class: Metabolism > Carbohydrate metabolism

[Reactions]
* 1D-myo-Inositol 3-phosphate => myo-Inositol. 1D-myo-Inositol 3-phosphate + H2O <=> myo-Inositol + Orthophosphate (R01187, EC 3.1.3.25). Catalysed by myo-inositol-1(or 4)-monophosphatase: HLI_02445.
* Inositol 1-phosphate => myo-Inositol. Inositol 1-phosphate + H2O <=> myo-Inositol + Orthophosphate (R01185, EC 3.1.3.25). Catalysed by myo-inositol-1(or 4)-monophosphatase: HLI_02445.
* 3-Oxopropanoate => Acetyl-CoA. 3-Oxopropanoate + CoA + NAD+ <=> Acetyl-CoA + CO2 + NADH + H+ (R00705, EC 1.2.1.18, 1.2.1.27). Catalysed by malonate-semialdehyde dehydrogenase (acetylating) / methylmalonate-semialdehyde dehydrogenase: mmsA (HLI_04730).
* 3-Oxopropanoate => Acetyl-CoA. 3-Oxopropanoate + CoA + NADP+ <=> Acetyl-CoA + CO2 + NADPH + H+ (R00706, EC 1.2.1.18). Catalysed by malonate-semialdehyde dehydrogenase (acetylating) / methylmalonate-semialdehyde dehydrogenase: mmsA.
* Glycerone phosphate => D-Glyceraldehyde 3-phosphate. D-Glyceraldehyde 3-phosphate <=> Glycerone phosphate (R01015, EC 5.3.1.1). Catalysed by triosephosphate isomerase (TIM): HLI_16915.
* myo-Inositol 4-phosphate => myo-Inositol. myo-Inositol 4-phosphate + H2O <=> myo-Inositol + Orthophosphate (R01186, EC 3.1.3.25). Catalysed by myo-inositol-1(or 4)-monophosphatase: HLI_02445.
* scyllo-Inositol <=> 2,4,6/3,5-Pentahydroxycyclohexanone. scyllo-Inositol + NADP+ <=> 2,4,6/3,5-Pentahydroxycyclohexanone + NADPH + H+ (R09954, EC 1.1.1.-). Catalysed by scyllo-inositol 2-dehydrogenase (NADP+): HLI_13375.
